Organism: Gossypium hirsutum
Source: MapMan bin assignment (PLAZA 5.0)

Subgroup 1 (2):
Gohir.A05G001300, Gohir.D05G001600

Subgroup 2 (5):
Gohir.A05G095600, Gohir.A13G227300, Gohir.D13G232900, Gohir.D07G103000, Gohir.D05G095900

Subgroup 3 (7):
Gohir.A05G015300, Gohir.A06G054800, Gohir.A09G085200, Gohir.A10G073600, Gohir.D05G016400, Gohir.D09G085200, Gohir.D10G077500

MapMan bin: Chromatin organisation > DNA methylation > cytosine methylation reader activities
Identifier: 12.5.4
Parent bin: Chromatin organisation > DNA methylation
Child terms with annotated genes: Chromatin organisation > DNA methylation > cytosine methylation reader activities > methylation reader (MBD1-4/12) (2); Chromatin organisation > DNA methylation > cytosine methylation reader activities > methylation reader (MBD5-6) (5); Chromatin organisation > DNA methylation > cytosine methylation reader activities > methylation reader (MBD10-11) (7)
